One subsystem of AGORA2 Dyadobacter beijingensis DSM 21582, a genome-scale metabolic model of Dyadobacter beijingensis DSM 21582, version 2.01: 15 reactions and 18 genes.

1. ATP phosphoribosyltransferase, EC 2.4.2.17
   ATP + 5-Phospho-alpha-D-ribose 1-diphosphate -> Diphosphate + 1-(5-Phosphoribosyl)-ATP  (cytosol)
   Genes: 1121482.3.peg.1717 or 1121482.3.peg.3499

2. phosphoribosyl-ATP pyrophosphatase, EC 3.6.1.31
   H2O + 1-(5-Phosphoribosyl)-ATP -> H+ + Diphosphate + 1-(5-Phosphoribosyl)-AMP  (cytosol)
   Genes: g.29596.CDS.1177 and g.29596.CDS.1177

3. phosphoribosyl-AMP cyclohydrolase, EC 3.5.4.19
   H2O + 1-(5-Phosphoribosyl)-AMP -> 1-(5-Phosphoribosyl)-5-[(5-phosphoribosylamino)methylideneamino]imidazole-4-carboxamide  (cytosol)
   Genes: (g.29596.CDS.1177 and g.29596.CDS.1177) or g.29596.CDS.1398

4. 1-(5-phosphoribosyl)-5-[(5-phosphoribosylamino)methylideneamino)imidazole-4-carboxamide isomerase, EC 5.3.1.16
   1-(5-Phosphoribosyl)-5-[(5-phosphoribosylamino)methylideneamino]imidazole-4-carboxamide <-> 5-[(5-phospho-1-deoxyribulos-1-ylamino)methylideneamino]-1-(5-phosphoribosyl)imidazole-4-carboxamide  (cytosol)
   Genes: g.29596.CDS.1438

5. Imidazole-glycerol-3-phosphate synthase, EC 2.4.2.-
   L-glutamine + 5-[(5-phospho-1-deoxyribulos-1-ylamino)methylideneamino]-1-(5-phosphoribosyl)imidazole-4-carboxamide -> 5-Amino-1-(5-Phospho-D-ribosyl)imidazole-4-carboxamide + D-erythro-1-(Imidazol-4-yl)glycerol 3-phosphate + L-glutamate + H+  (cytosol)
   Genes: 1121482.3.peg.1716

6. imidazoleglycerol-phosphate dehydratase, EC 4.2.1.19
   D-erythro-1-(Imidazol-4-yl)glycerol 3-phosphate -> H2O + 3-(Imidazol-4-yl)-2-oxopropyl phosphate  (cytosol)
   Genes: 1121482.3.peg.410

7. Histidinol-phosphate aminotransferase (EC 2.6.1.9)
   2-Oxoglutarate + L-Histidinol phosphate <-> L-glutamate + 3-(Imidazol-4-yl)-2-oxopropyl phosphate  (cytosol)
   Genes: 1121482.3.peg.3503 or 1121482.3.peg.4053 or 1121482.3.peg.725

8. formimidoylglutamase, EC 3.5.3.8
   N-Formimidoyl-L-glutamate + H2O + H+ -> Formamide + L-glutamate  (cytosol)
   Genes: g.29596.CDS.517

9. histidinol-phosphatase, EC 3.1.3.15
   H2O + L-Histidinol phosphate -> L-Histidinol + phosphate  (cytosol)
   Genes: 1121482.3.peg.410

10. histidinol dehydrogenase, EC 1.1.1.23
   H2O + L-Histidinol + 2 NAD+ -> 3 H+ + L-histidine + 2 NADH  (cytosol)
   Genes: 1121482.3.peg.1719 or 1121482.3.peg.3500

11. Histidase, EC 4.3.1.3
   L-histidine -> Ammonium + Urocanate  (cytosol)
   Genes: g.29596.CDS.1100

12. Histidine Decarboxylase, EC 4.1.1.22, 4.1.1.28
   H+ + L-histidine -> CO2 + Histamine  (cytosol)
   Genes: g.29596.CDS.6148

13. L-histidinol:NAD+ oxidoreductase
   L-Histidinol + NAD+ <-> H+ + L-Histidinal + NADH  (cytosol)
   Genes: g.29596.CDS.3106 or g.29596.CDS.3106

14. L-histidinal:NAD+ oxidoreductase
   H2O + L-Histidinal + NAD+ -> 2 H+ + L-histidine + NADH  (cytosol)
   Genes: g.29596.CDS.3106 or g.29596.CDS.3106

15. Imidazole Acetaldeyde Dehydrogenase, EC 1.2.1.3
   H2O + imidazole-4-acetaldehyde + NAD+ -> 2 H+ + imidazol-4-ylacetate + NADH  (cytosol)
   Genes: g.29596.CDS.4684 or g.29596.CDS.2168

Genes: 1121482.3.peg.1717, 1121482.3.peg.3499, g.29596.CDS.517, g.29596.CDS.1100, g.29596.CDS.6148, 1121482.3.peg.1719, 1121482.3.peg.3500, g.29596.CDS.3106, 1121482.3.peg.410, 1121482.3.peg.3503, 1121482.3.peg.4053, 1121482.3.peg.725, 1121482.3.peg.1716, g.29596.CDS.4684, g.29596.CDS.2168, g.29596.CDS.1177, g.29596.CDS.1398, g.29596.CDS.1438

Subsystem: Histidine metabolism